One subsystem of EMBL GEMs Bacillus tuaregi Marseille P2489, a genome-scale metabolic model of Bacillus tuaregi Marseille P2489: 7 reactions and 10 genes.
The model file names no subsystems; reactions are grouped by the subsystem or pathway that their identifiers have in BiGG, VMH, KEGG or MetaCyc, so a group may be only a fragment of its pathway.

1. Menaquinone:FAD oxidoreductase
   FADH2 + Menaquinone 8 -> FAD + Menaquinol 8  (cytosol)
   Genes: WP_071393254.1 and WP_071394403.1 and WP_071394404.1

2. Quinon:iron(III) oxidoreductase
   2 Fe3+ [extracellular space] + Ubiquinol [cytosol] -> 2 Fe2+ [extracellular space] + 2 H+ [extracellular space] + Ubiquinone [cytosol]

3. Hydrogenase (menaquinone8: 2 protons)
   2 H+ [cytosol] + H2 [cytosol] + Menaquinone 8 [cytosol] -> Menaquinol 8 [cytosol] + 2 H+ [extracellular space]
   Genes: WP_071394476.1 and WP_071394477.1 and WP_071394478.1

4. NAD:FAD oxidoreductase
   FADH2 + 2 NAD+ + Ferredoxin (reduced form 4:2) <-> FAD + 2 NADH + Ferredoxin (oxidized form 4:2)  (cytosol)
   Genes: WP_071394403.1 and WP_071394404.1

5. NADH dehydrogenase
   3 H+ [cytosol] + NADH [cytosol] + Ubiquinone [cytosol] -> NAD+ [cytosol] + 2 H+ [extracellular space] + Ubiquinol [cytosol]
   Genes: WP_071394710.1

6. Rubredoxin oxidoreductase
   NADH + 2 Rubredoxin oxidized -> H+ + NAD+ + 2 Rubredoxin reduced  (cytosol)
   Genes: WP_071393158.1 and WP_071394902.1

7. Rubredoxin oxygen reductase
   4 H+ + O2 + 4 Rubredoxin reduced -> 2 H2O + 4 Rubredoxin oxidized  (cytosol)
   Genes: WP_071393156.1 and WP_071393158.1

Genes: WP_071393254.1, WP_071394403.1, WP_071394404.1, WP_071394476.1, WP_071394477.1, WP_071394478.1, WP_071394710.1, WP_071393158.1, WP_071394902.1, WP_071393156.1

Subsystem: Energy Metabolism